Organism: Streptomyces davaonensis JCM 4913. Proteins placed by automatic annotation (unreviewed entries).

Sub-pathway: L-alanine and anthranilate from L-kynurenine
Step 1 of 1: kynureninase (EC 3.7.1.3). Genes: kynU (BN159_4210, K4R7A5)
  3-hydroxy-L-kynurenine + H2O = 3-hydroxyanthranilate + L-alanine + H(+) [RHEA:25143]
  L-kynurenine + H2O = anthranilate + L-alanine + H(+) [RHEA:16813]

Pathway: L-kynurenine degradation (amino-acid degradation) in Streptomyces davaonensis JCM 4913.
